DNA replication in Oreochromis niloticus

Class: Genetic information processing. Proteins placed by automatic annotation (unreviewed entries).

Member: ribonucleoside-diphosphate reductase (EC 1.17.4.1). Genes: LOC100696561 (I3J6Z8), LOC100694900 (I3J926)
  a 2'-deoxyribonucleoside 5'-diphosphate + [thioredoxin]-disulfide + H2O = a ribonucleoside 5'-diphosphate + [thioredoxin]-dithiol [RHEA:23252]
